7,8-dihydroneopterin triphosphate biosynthesis in Streptomyces scopuliridis RB72

Class: Cofactor biosynthesis. Proteins placed by automatic annotation (unreviewed entries).

Sub-pathway: 7,8-dihydroneopterin triphosphate from GTP
Step 1 of 1: GTP cyclohydrolase I (EC 3.5.4.16). Genes: folE (Y717_05480, A0A2T7TAZ9)
  GTP + H2O = 7,8-dihydroneopterin 3'-triphosphate + formate + H(+) [RHEA:17473]
